EMBL GEMs Salsuginibacillus kocurii DSM 18087: Transport
Organism: Salsuginibacillus kocurii DSM 18087
85 reactions and 72 genes.
The model file names no subsystems; reactions are grouped by the subsystem or pathway that their identifiers have in BiGG, VMH, KEGG or MetaCyc, so a group may be only a fragment of its pathway.

1. 2  hydroxymethyl phenol transport inout via proton symport (2HXMPt6)
   H+ [extracellular space] + 2 Hydroxymethyl phenol [extracellular space] <=> H+ [cytosol] + 2 Hydroxymethyl phenol [cytosol]

2. 2 Phosphoglycolate transport inout via proton symport (2PGLYCt6)
   H+ [extracellular space] + 2-Phosphoglycolate [extracellular space] <=> 2-Phosphoglycolate [cytosol] + H+ [cytosol]

3. 3  AMP transport inout via proton symport (3AMPt6)
   3'-AMP [extracellular space] + H+ [extracellular space] <=> H+ [cytosol] + 3'-AMP [cytosol]

4. 3  CMP transport in via proton symport (3CMPt6)
   3'-cmp [extracellular space] + H+ [extracellular space] <=> H+ [cytosol] + 3'-cmp [cytosol]

5. Guanosine 3  phsophate transport inout via proton symport (3GMPt6)
   3'-GMP [extracellular space] + H+ [extracellular space] <=> H+ [cytosol] + 3'-GMP [cytosol]

6. 3  UMP transport in via proton symport (3UMPt6)
   3'-UMP [extracellular space] + H+ [extracellular space] <=> H+ [cytosol] + 3'-UMP [cytosol]

7. L arabinitol transport via passive diffusion (ABTt_1)
   L Arabinitol [extracellular space] <=> L Arabinitol [cytosol]

8. N-Acetyl-D-glucosamine transport via PEP:Pyr PTS (ACGApts)
   Phosphoenolpyruvate [cytosol] + N-Acetyl-D-glucosamine [extracellular space] => N-Acetyl-D-glucosamine 6-phosphate [cytosol] + Pyruvate [cytosol]
   Genes: WP_018923579.1 or (WP_018921655.1 and WP_018921656.1 and WP_018923579.1)

9. L-arabinose transport via ABC system (ARBabc), EC 3.6.3.17
   ATP [cytosol] + H2O [cytosol] + L-Arabinose [extracellular space] => ADP [cytosol] + L-Arabinose [cytosol] + H+ [cytosol] + Phosphate [cytosol]
   Genes: WP_018924966.1 and WP_018924967.1 and WP_018924968.1

10. L-arabinose transport via proton symport (ARBt2r)
   L-Arabinose [extracellular space] + H+ [extracellular space] <=> L-Arabinose [cytosol] + H+ [cytosol]
   Genes: WP_018923966.1

11. Arbutin transport via PEPPyr PTS (ARBTpts)
   Phosphoenolpyruvate [cytosol] + Arbutin [extracellular space] => Arbutin 6-phosphate [cytosol] + Pyruvate [cytosol]

12. L aspartate reversible transport via proton symport (ASPt2r)
   L-Aspartate [extracellular space] + H+ [extracellular space] <=> L-Aspartate [cytosol] + H+ [cytosol]
   Genes: WP_018922834.1

13. Butanediol transport inout via proton symport (BTDt6_RR)
   H+ [extracellular space] + R R 2 3 Butanediol [extracellular space] => H+ [cytosol] + R R 2 3 Butanediol [cytosol]

14. Cadminum transport out via antiport (CD2t4)
   Cadmium [cytosol] + H+ [extracellular space] + Potassium [extracellular space] => H+ [cytosol] + Potassium [cytosol] + Cadmium [extracellular space]

15. Oligo-cellulose (6) transport via ABC system (CEL6abc)
   ATP [cytosol] + H2O [cytosol] + Cellulose (n=6 repeating units) [extracellular space] => ADP [cytosol] + H+ [cytosol] + Phosphate [cytosol] + Cellulose (n=6 repeating units) [cytosol]

16. Citrate transport in via Ni complex (CITt12)
   Citrate [extracellular space] + H+ [extracellular space] + Nickel [extracellular space] => Citrate [cytosol] + H+ [cytosol] + Nickel [cytosol]

17. Cobalt transport via ABC system (COabc)
   ATP [cytosol] + H2O [cytosol] + Co2+ [extracellular space] => ADP [cytosol] + Co2+ [cytosol] + H+ [cytosol] + Phosphate [cytosol]
   Genes: WP_018923972.1 and WP_018924640.1 and WP_018924641.1

18. Cytosine transport in via proton symport (CSNt2)
   Cytosine [extracellular space] + H+ [extracellular space] => Cytosine [cytosol] + H+ [cytosol]
   Genes: WP_018922846.1

19. Copper export via ATPase (Cut1), EC 3.6.3.4
   ATP [cytosol] + Cu2+ [cytosol] + H2O [cytosol] => ADP [cytosol] + H+ [cytosol] + Phosphate [cytosol] + Cu2+ [extracellular space]
   Genes: WP_018921579.1 or WP_018923445.1

20. Cytidine transport in via proton symport (CYTDt2)
   Cytidine [extracellular space] + H+ [extracellular space] => Cytidine [cytosol] + H+ [cytosol]
   Genes: WP_018922356.1

21. Diacetyl transport out via proton antiport (DACTt3)
   H+ [extracellular space] + Diacetyl [cytosol] => H+ [cytosol] + Diacetyl [extracellular space]

22. D-alanine transport via proton symport (DALAt2r)
   D-Alanine [extracellular space] + H+ [extracellular space] <=> D-Alanine [cytosol] + H+ [cytosol]
   Genes: WP_018924091.1 or WP_083910759.1

23. Dodecanoate transport via proton symport (DDCAt2pp)
   Dodecanoate (n-C12:0) [periplasm] + H+ [periplasm] => Dodecanoate (n-C12:0) [cytosol] + H+ [cytosol]

24. Dextrin transport in via proton symport (DEXTRINt2)
   H+ [extracellular space] + Dextrin [extracellular space] => H+ [cytosol] + Dextrin [cytosol]

25. D-serine transport via proton symport (DSERt2)
   H+ [extracellular space] + D-Serine [extracellular space] <=> H+ [cytosol] + D-Serine [cytosol]
   Genes: WP_018924091.1

26. Ethanolamine transport inout via proton symport (ETHAt6)
   Ethanolamine [extracellular space] + H+ [extracellular space] => Ethanolamine [cytosol] + H+ [cytosol]
   Genes: WP_018923925.1

27. Iron (II) transport via ABC system (FE2abc)
   ATP [cytosol] + H2O [cytosol] + Fe2+ [extracellular space] => ADP [cytosol] + Fe2+ [cytosol] + H+ [cytosol] + Phosphate [cytosol]
   Genes: WP_018923275.1 or WP_018923724.1 or WP_018924185.1

28. Iron  III  dicitrate transport via ABC system (FEDCabc)
   ATP [cytosol] + H2O [cytosol] + 2 Citrate [extracellular space] + Fe3+ [extracellular space] => ADP [cytosol] + 2 Citrate [cytosol] + Fe3+ [cytosol] + H+ [cytosol] + Phosphate [cytosol]
   Genes: WP_018922974.1 and WP_018922975.1 and WP_018922976.1

29. D-fructose transport via PEP:Pyr PTS (FRUpts)
   Phosphoenolpyruvate [cytosol] + D-Fructose [extracellular space] => D-Fructose 1-phosphate [cytosol] + Pyruvate [cytosol]
   Genes: WP_018921766.1 or (WP_018921655.1 and WP_018921656.1 and WP_018921766.1)

30. D-galactose transport via ABC system (GALabc), EC 3.6.3.17
   ATP [cytosol] + H2O [cytosol] + D-Galactose [extracellular space] => ADP [cytosol] + D-Galactose [cytosol] + H+ [cytosol] + Phosphate [cytosol]

31. Galactitol transport via PEP:Pyr PTS (GALTpts)
   Phosphoenolpyruvate [cytosol] + Galactitol [extracellular space] => Galactitol 1-phosphate [cytosol] + Pyruvate [cytosol]
   Genes: WP_018924605.1 and WP_018924606.1 and WP_040607018.1

32. D gluconate transport via proton symport (GLCNt2ir)
   H+ [extracellular space] + D Gluconate [extracellular space] => H+ [cytosol] + D Gluconate [cytosol]
   Genes: WP_018922781.1

33. D-gluconate transport via proton symport, reversible (GLCNt2r)
   D-Gluconate [extracellular space] + H+ [extracellular space] <=> D-Gluconate [cytosol] + H+ [cytosol]
   Genes: WP_018922781.1

34. D-glucuronate transport via proton symport, reversible (GLCURt2r)
   D-Glucuronate [extracellular space] + H+ [extracellular space] <=> D-Glucuronate [cytosol] + H+ [cytosol]
   Genes: WP_018924865.1

35. L-glutamine transport via ABC system (GLNabc), EC 3.6.3.21
   ATP [cytosol] + H2O [cytosol] + L-Glutamine [extracellular space] => ADP [cytosol] + L-Glutamine [cytosol] + H+ [cytosol] + Phosphate [cytosol]
   Genes: WP_018922426.1 and WP_018923442.1 and WP_018923443.1

36. L-glutamate transport via ABC system (GLUabc), EC 3.6.3.21
   ATP [cytosol] + H2O [cytosol] + L-Glutamate [extracellular space] => ADP [cytosol] + L-Glutamate [cytosol] + H+ [cytosol] + Phosphate [cytosol]
   Genes: WP_018923441.1 and WP_018923442.1

37. L glutamate transport via proton symport  reversible (GLUt2r)
   L-Glutamate [extracellular space] + H+ [extracellular space] <=> L-Glutamate [cytosol] + H+ [cytosol]
   Genes: WP_018922834.1

38. Glucan transport via ATP transporter (GLUCAN2abc)
   ATP [cytosol] + H2O [cytosol] + Beta-1,3/1,4-glucan (Barley, n=6, Glc beta1->3,4 Glc) [extracellular space] => ADP [cytosol] + H+ [cytosol] + Phosphate [cytosol] + Beta-1,3/1,4-glucan (Barley, n=6, Glc beta1->3,4 Glc) [cytosol]

39. Glucan transport via ATP transporter (GLUCANabc)
   ATP [cytosol] + H2O [cytosol] + Beta-1,3/1,4-glucan (Barley, n=4, Glc beta1->3,4 Glc) [extracellular space] => ADP [cytosol] + H+ [cytosol] + Phosphate [cytosol] + Beta-1,3/1,4-glucan (Barley, n=4, Glc beta1->3,4 Glc) [cytosol]

40. Na+/glutamate symport (GLUt4)
   L-Glutamate [extracellular space] + Sodium [extracellular space] => L-Glutamate [cytosol] + Sodium [cytosol]
   Genes: WP_018922834.1

41. Glycine betaine transport via ABC system (GLYBabc)
   ATP [cytosol] + H2O [cytosol] + Glycine betaine [extracellular space] => ADP [cytosol] + Glycine betaine [cytosol] + H+ [cytosol] + Phosphate [cytosol]
   Genes: (WP_018922360.1 and WP_018922426.1 and WP_018924005.1) or (WP_018922395.1 and WP_018922396.1 and WP_018922397.1)

42. Glycine betaine transport via proton symport, reversible (GLYBt2r)
   Glycine betaine [extracellular space] + H+ [extracellular space] <=> Glycine betaine [cytosol] + H+ [cytosol]
   Genes: WP_018921420.1 or WP_018922863.1 or WP_018924344.1 or WP_018924844.1

43. Glycerol transport via uniport (facilitated diffusion) (GLYCt1)
   Glycerol [extracellular space] => Glycerol [cytosol]
   Genes: WP_018921968.1

44. Hexadecanoate transport via proton symport (HDCAt2pp)
   H+ [periplasm] + Hexadecanoate (n-C16:0) [periplasm] => H+ [cytosol] + Hexadecanoate (n-C16:0) [cytosol]
   Genes: WP_018923181.1

45. Hexanesulfonate transport via ABC system (HEXSabc)
   ATP [cytosol] + H2O [cytosol] + Hexanesulfonate [extracellular space] => ADP [cytosol] + H+ [cytosol] + Phosphate [cytosol] + Hexanesulfonate [cytosol]

46. Mercury transport (HGt)
   Hg2+ [extracellular space] <=> Hg2+ [cytosol]
   Genes: WP_018924356.1

47. Hydroquinone transport inout via proton symport (HQNt6)
   H+ [extracellular space] + Hydroquinone [extracellular space] <=> H+ [cytosol] + Hydroquinone [cytosol]

48. Indoleacetaldehyde transport  extracellular (ID3ACALDt)
   Indole 3 acetaldehyde [cytosol] <=> Indole 3 acetaldehyde [extracellular space]

49. Potassium transport via uniport (facilitated diffusion) (Kt1)
   Potassium [extracellular space] => Potassium [cytosol]
   Genes: WP_018921809.1

50. Laminoribiose transport via ABC-transporter (LMN2abc)
   ATP [cytosol] + H2O [cytosol] + Laminaribiose [extracellular space] => ADP [cytosol] + H+ [cytosol] + Phosphate [cytosol] + Laminaribiose [cytosol]

51. D malate transport in via proton symport (MAL_Dt2)
   H+ [extracellular space] + D-Malate [extracellular space] => H+ [cytosol] + D-Malate [cytosol]

52. MALTHPabc
   ATP [cytosol] + H2O [cytosol] + Maltoheptaose [extracellular space] => ADP [cytosol] + H+ [cytosol] + Maltoheptaose [cytosol] + Phosphate [cytosol]

53. L-methionine transport via ABC system (METabc)
   ATP [cytosol] + H2O [cytosol] + L-Methionine [extracellular space] => ADP [cytosol] + H+ [cytosol] + L-Methionine [cytosol] + Phosphate [cytosol]
   Genes: WP_018921873.1 and WP_018921874.1 and WP_018921875.1

54. L methionine S oxide transport via ABC system (METSabc)
   ATP [cytosol] + H2O [cytosol] + L Methionine S oxide [extracellular space] => ADP [cytosol] + H+ [cytosol] + Phosphate [cytosol] + L Methionine S oxide [cytosol]
   Genes: WP_018921873.1 and WP_018921874.1 and WP_018921875.1

55. L methionine R oxide transport via ABC system (METSRabc)
   ATP [cytosol] + H2O [cytosol] + L methionine R oxide [extracellular space] => ADP [cytosol] + H+ [cytosol] + Phosphate [cytosol] + L methionine R oxide [cytosol]
   Genes: WP_018921873.1 and WP_018921874.1 and WP_018921875.1

56. Magnesium transport in/out via permease (no H+) (MGt5)
   Magnesium [extracellular space] => Magnesium [cytosol]
   Genes: WP_018921569.1

57. Manganese transport via ABC system (MNabc), EC 3.6.3.35
   ATP [cytosol] + H2O [cytosol] + Mn2+ [extracellular space] => ADP [cytosol] + H+ [cytosol] + Mn2+ [cytosol] + Phosphate [cytosol]
   Genes: WP_026286138.1 or (WP_018923744.1 and WP_018923745.1)

58. Mannitol transport via PEP:Pyr PTS (MNLpts)
   Phosphoenolpyruvate [cytosol] + D-Mannitol [extracellular space] => D-Mannitol 1-phosphate [cytosol] + Pyruvate [cytosol]
   Genes: WP_018921655.1 and WP_018921656.1 and WP_018922606.1

59. Sodium proton antiporter (H:NA is 2) (NAt3_2)
   Sodium [cytosol] + 2 H+ [extracellular space] => 2 H+ [cytosol] + Sodium [extracellular space]
   Genes: WP_018921979.1

60. Ammonia ireversible transport (periplasm) (NH4tpp_1)
   H+ [periplasm] + Ammonium [periplasm] => H+ [cytosol] + Ammonium [cytosol]
   Genes: WP_018923254.1

61. Nitrate transport in via proton symport (NO3t2)
   H+ [extracellular space] + Nitrate [extracellular space] => H+ [cytosol] + Nitrate [cytosol]
   Genes: WP_018923121.1

62. Nitrate transport in via nitrite antiport (NO3t7)
   Nitrite [cytosol] + Nitrate [extracellular space] => Nitrate [cytosol] + Nitrite [extracellular space]
   Genes: WP_018923121.1

63. Octadecanoate transport via proton symport (OCDCAt2)
   H+ [extracellular space] + Octadecanoate (n-C18:0) [extracellular space] => H+ [cytosol] + Octadecanoate (n-C18:0) [cytosol]

64. Octadecanoate transport via proton symport (OCDCAt2pp)
   H+ [periplasm] + Octadecanoate (n-C18:0) [periplasm] => H+ [cytosol] + Octadecanoate (n-C18:0) [cytosol]

65. Octadecenoate transport via proton symport (OCDCEAt2pp)
   H+ [periplasm] + Octadecenoate (n-C18:1) [periplasm] => H+ [cytosol] + Octadecenoate (n-C18:1) [cytosol]

66. Pdima translocase (PDIMAT)
   Phthiocerol dimycocerosate A (Mtb) [cytosol] => Phthiocerol dimycocerosate A (Mtb) [extracellular space]

67. Phosphate transport via ABC system (PIabc), EC 3.6.3.27
   ATP [cytosol] + H2O [cytosol] + Phosphate [extracellular space] => ADP [cytosol] + H+ [cytosol] + 2 Phosphate [cytosol]
   Genes: WP_018921600.1 or (WP_018921600.1 and WP_018921601.1 and WP_018921602.1 and WP_018921603.1)

68. Phosphate transport in/out via three Na+ symporter (PIt7)
   3 Sodium [extracellular space] + Phosphate [extracellular space] => 3 Sodium [cytosol] + Phosphate [cytosol]
   Genes: WP_018923756.1

69. L-proline transport via ABC system (PROabc)
   ATP [cytosol] + H2O [cytosol] + L-Proline [extracellular space] => ADP [cytosol] + H+ [cytosol] + Phosphate [cytosol] + L-Proline [cytosol]
   Genes: WP_018922360.1 and WP_018922426.1 and WP_018924005.1

70. Raffinose transport in via proton symport (RAFFINt2)
   H+ [extracellular space] + Raffinose [extracellular space] => H+ [cytosol] + Raffinose [cytosol]

71. Sulfate transport in via proton symport (SO4t2)
   H+ [extracellular space] + Sulfate [extracellular space] => H+ [cytosol] + Sulfate [cytosol]
   Genes: WP_018924046.1 or WP_018924488.1 or WP_018924987.1

72. Spermidine transport via ABC system (SPMDabc), EC 3.6.3.31
   ATP [cytosol] + H2O [cytosol] + Spermidine [extracellular space] => ADP [cytosol] + H+ [cytosol] + Phosphate [cytosol] + Spermidine [cytosol]

73. Spermidine transport in via proton symport (SPMDt2pp)
   H+ [periplasm] + Spermidine [periplasm] => H+ [cytosol] + Spermidine [cytosol]

74. Sulfur diffusion (St)
   Sulfur [extracellular space] <=> Sulfur [cytosol]
   Genes: none (spontaneous)

75. Sucrose transport via PEP:Pyr PTS (SUCpts)
   Phosphoenolpyruvate [cytosol] + Sucrose [extracellular space] => Pyruvate [cytosol] + Sucrose 6-phosphate [cytosol]
   Genes: WP_018921655.1 and WP_018921656.1 and WP_018922952.1

76. Tartrate/succinate antiporter (TARTRt7)
   Succinate [cytosol] + L-tartrate [extracellular space] <=> L-tartrate [cytosol] + Succinate [extracellular space]

77. Thymidine transport in via proton symport (THMDt2)
   H+ [extracellular space] + Thymidine [extracellular space] => H+ [cytosol] + Thymidine [cytosol]
   Genes: WP_018922356.1

78. Trehalose transport via PEP:Pyr PTS (TREpts), EC 2.7.1.69
   Phosphoenolpyruvate [cytosol] + Trehalose [extracellular space] => Pyruvate [cytosol] + Alpha,alpha'-Trehalose 6-phosphate [cytosol]
   Genes: WP_018921465.1 and WP_018921655.1 and WP_018921656.1

79. Uracil transport in via proton symport (URAt2)
   H+ [extracellular space] + Uracil [extracellular space] => H+ [cytosol] + Uracil [cytosol]
   Genes: WP_018921320.1

80. Xylotriose ABC transport (XYL3abc)
   ATP [cytosol] + H2O [cytosol] + Xylotriose [extracellular space] => ADP [cytosol] + H+ [cytosol] + Phosphate [cytosol] + Xylotriose [cytosol]

81. Xylobiose ABC transport (XYLBabc)
   ATP [cytosol] + H2O [cytosol] + Xylobiose [extracellular space] => ADP [cytosol] + H+ [cytosol] + Phosphate [cytosol] + Xylobiose [cytosol]

82. Zinc transport via ABC system (ZNabc), EC 3.6.3.5
   ATP [cytosol] + H2O [cytosol] + Zinc [extracellular space] => ADP [cytosol] + H+ [cytosol] + Phosphate [cytosol] + Zinc [cytosol]
   Genes: WP_026286138.1 or (WP_018923744.1 and WP_018923745.1)

83. Calcium efflux  via ABC system (CA2abc1), EC 3.6.3, 3.6.3.8
   ATP [cytosol] + Calcium [cytosol] + H2O [cytosol] => ADP [cytosol] + H+ [cytosol] + Phosphate [cytosol] + Calcium [extracellular space]
   Genes: WP_018921310.1

84. Calcium transport inout via proton antiporter (CAt4)
   Calcium [cytosol] + H+ [extracellular space] <=> H+ [cytosol] + Calcium [extracellular space]
   Genes: WP_026286079.1

85. Citrate transport in via Ca complex (CITt14)
   Calcium [extracellular space] + Citrate [extracellular space] + H+ [extracellular space] => Calcium [cytosol] + Citrate [cytosol] + H+ [cytosol]
   Genes: WP_018924978.1